# O-Antigen nucleotide sugar biosynthesis - Actinomyces israelii
KEGG pathway air00541
Organism: Actinomyces israelii (Prokaryotes > Bacteria > Actinomycetota > Actinomyces)
Derived from the reference map by orthology, which does not show that the pathway is active here.
Class: Metabolism > Glycan biosynthesis and metabolism

dTDP-L-Rha biosynthesis, Glc-1P => dTDP-L-Rha (module M00793, complete in this genome):
Step 1: D-Glucose 1-phosphate => dTDP-glucose. dTTP + D-Glucose 1-phosphate <=> Diphosphate + dTDP-glucose (R02328, EC 2.7.7.24). Catalysed by glucose-1-phosphate thymidylyltransferase: rmlA (NCTC12972_00210).
Step 2: dTDP-glucose => dTDP-4-oxo-6-deoxy-D-glucose. dTDP-glucose <=> dTDP-4-oxo-6-deoxy-D-glucose + H2O (R06513, EC 4.2.1.46). Catalysed by dTDP-glucose 4,6-dehydratase: rmlB (NCTC12972_00182).
Step 3: dTDP-4-oxo-6-deoxy-D-glucose <=> dTDP-4-dehydro-beta-L-rhamnose (R06514, EC 5.1.3.13). Catalysed by dTDP-4-dehydrorhamnose 3,5-epimerase/reductase: rfbC (NCTC12972_00199).
Step 4: dTDP-4-dehydro-beta-L-rhamnose => dTDP-L-rhamnose. dTDP-L-rhamnose + NADP+ <=> dTDP-4-dehydro-beta-L-rhamnose + NADPH + H+ (R02777, EC 1.1.1.133). Catalysed by dTDP-4-dehydrorhamnose 3,5-epimerase/reductase: rfbC.

UDP-GalNAcA biosynthesis, UDP-GlcNAc => UDP-GalNAcA (module M01036, complete in this genome):
Step 1: UDP-N-acetyl-alpha-D-glucosamine => UDP-N-acetyl-2-amino-2-deoxy-D-glucuronate. UDP-N-acetyl-alpha-D-glucosamine + 2 NAD+ + H2O <=> UDP-N-acetyl-2-amino-2-deoxy-D-glucuronate + 2 NADH + 2 H+ (R00421, EC 1.1.1.136). Catalysed by UDP-N-acetyl-D-glucosamine/UDP-N-acetyl-D-galactosamine dehydrogenase: tuaD (NCTC12972_00421).
Step 2: UDP-N-acetyl-2-amino-2-deoxy-D-glucuronate <=> UDP-N-acetyl-D-galactosaminuronic acid (R08706, EC 5.1.3.45). Catalysed by UDP-N-acetylglucosamine/UDP-N-acetyl-alpha-D-glucosaminouronate 4-epimerase: galE_2 (NCTC12972_00422).
Step 3: From the substrate of step 1: UDP-N-acetyl-alpha-D-glucosamine <=> UDP-N-acetyl-D-galactosamine (R00418, EC 5.1.3.7). Catalysed by UDP-N-acetylglucosamine/UDP-N-acetyl-alpha-D-glucosaminouronate 4-epimerase: galE_2.
Step 4: UDP-N-acetyl-D-galactosamine => UDP-N-acetyl-D-galactosaminuronic acid. UDP-N-acetyl-D-galactosamine + 2 NAD+ + H2O <=> UDP-N-acetyl-D-galactosaminuronic acid + 2 NADH + 2 H+ (R06894, EC 1.1.1.-). Catalysed by UDP-N-acetyl-D-glucosamine/UDP-N-acetyl-D-galactosamine dehydrogenase: tuaD.

Further reactions:
* D-Mannose 1-phosphate <=> GDP-mannose. GTP + D-Mannose 1-phosphate <=> Diphosphate + GDP-mannose (R00885, EC 2.7.7.13). Catalysed by mannose-1-phosphate guanylyltransferase: manC1 (NCTC12972_00345).
* D-Glucose 1-phosphate <=> UDP-glucose. UTP + D-Glucose 1-phosphate <=> Diphosphate + UDP-glucose (R00289, EC 2.7.7.9). Catalysed by UTP--glucose-1-phosphate uridylyltransferase: NCTC12972_00889.
* N-Acetyl-alpha-D-glucosamine 1-phosphate => UDP-N-acetyl-alpha-D-glucosamine. UTP + N-Acetyl-alpha-D-glucosamine 1-phosphate <=> Diphosphate + UDP-N-acetyl-alpha-D-glucosamine (R00416, EC 2.7.7.23). Catalysed by bifunctional UDP-N-acetylglucosamine pyrophosphorylase / glucosamine-1-phosphate N-acetyltransferase: glmU (NCTC12972_00015).

Other genes on the map:
* galE_1 (NCTC12972_00177): UDP-glucose 4-epimerase [K01784; EC 5.1.3.2]
* manA (NCTC12972_00211): Mannose-6-phosphate isomerase [K01809; EC 5.3.1.8]
* NCTC12972_00352: Probable phosphomannomutase [K01840; EC 5.4.2.8]
* NCTC12972_01240: Probable phosphomannomutase [K01840; EC 5.4.2.8]

Modules complete in this genome:
* dTDP-L-Rha biosynthesis, Glc-1P => dTDP-L-Rha (M00793)
* UDP-GalNAcA biosynthesis, UDP-GlcNAc => UDP-GalNAcA (M01036)
* UDP-ManNAcA biosynthesis, UDP-GlcNAc => UDP-ManNAcA (M01014)
